Minicystis-rosea (paromita98/RECONSTRUCTION-OF-GENOME-SCALE-METABOLIC-MODEL): platensimycin biosynthesis
Organism: Minicystis rosea
62 reactions and 8 genes.

1. ATP:L-aspartate 4-phosphotransferase, EC 2.7.2.4
   ATP + L-Aspartate ⇌ ADP + 4-Phospho-L-aspartate  (cytosol)
   Genes: NZ_CP016211_1_12417409_12418599 or NZ_CP016211_1_13410437_13409253

2. L-Aspartate-4-semialdehyde:NADP+ oxidoreductase (phosphorylating), EC 1.2.1.11
   Phosphate + NADP + L-Aspartate4-semialdehyde ⇌ H+ + NADPH + 4-Phospho-L-aspartate  (cytosol)
   Genes: NZ_CP016211_1_3671953_3672906

3. Succinyl-CoA:acetyl-CoA C-acyltransferase, EC 2.3.1.16
   CoA + 3-Oxoadipyl-CoA → Acetyl-CoA + Succinyl-CoA  (cytosol)
   Genes: NZ_CP016211_1_11582027_11580759 or NZ_CP016211_1_11746263_11747450

4. acetyl-CoA:propanoyl-CoA 2-C-acetyltransferase, EC 2.3.1.16
   Acetyl-CoA + Propionyl-CoA ⇌ CoA + 2-Methylacetoacetyl-CoA  (cytosol)
   Genes: NZ_CP016211_1_11582027_11580759 or NZ_CP016211_1_11746263_11747450

5. butanoyl-CoA:acetyl-CoA C-butanoyltransferase, EC 2.3.1.16, 2.3.1.9
   Acetyl-CoA + Butyryl-CoA ⇌ CoA + 3-Oxohexanoyl-CoA  (cytosol)
   Genes: NZ_CP016211_1_11582027_11580759 or NZ_CP016211_1_11746263_11747450

6. (S)-Hydroxyhexanoyl-CoA:NAD+ oxidoreductase, EC 1.1.1.35
   NAD + (S)-Hydroxyhexanoyl-CoA ⇌ H+ + NADH + 3-Oxohexanoyl-CoA  (cytosol)
   Genes: NZ_CP016211_1_11580693_11578555 or NZ_CP016211_1_3588381_3586222

7. Octanoyl-CoA:acetyl-CoA C-acyltransferase, EC 2.3.1.16
   Acetyl-CoA + Octanoyl-CoA ⇌ CoA + 3-Oxodecanoyl-CoA  (cytosol)
   Genes: NZ_CP016211_1_11582027_11580759 or NZ_CP016211_1_11746263_11747450

8. (S)-Hydroxydecanoyl-CoA:NAD+ oxidoreductase, EC 1.1.1.35
   NAD + (S)-Hydroxydecanoyl-CoA ⇌ H+ + NADH + 3-Oxodecanoyl-CoA  (cytosol)
   Genes: NZ_CP016211_1_11580693_11578555 or NZ_CP016211_1_3588381_3586222

9. myristoyl-CoA:acetylCoA C-myristoyltransferase, EC 2.3.1.16
   Acetyl-CoA + Myristoyl-CoA ⇌ CoA + 3-Oxopalmitoyl-CoA  (cytosol)
   Genes: NZ_CP016211_1_11582027_11580759 or NZ_CP016211_1_11746263_11747450

10. (S)-3-Hydroxyhexadecanoyl-CoA:NAD+ oxidoreductase, EC 1.1.1.35
   NAD + (S)-3-Hydroxyhexadecanoyl-CoA ⇌ H+ + NADH + 3-Oxopalmitoyl-CoA  (cytosol)
   Genes: NZ_CP016211_1_11580693_11578555 or NZ_CP016211_1_3588381_3586222

11. Decanoyl-CoA:acetyl-CoA C-acyltransferase, EC 2.3.1.16
   Acetyl-CoA + Decanoyl-CoA ⇌ CoA + 3-Oxododecanoyl-CoA  (cytosol)
   Genes: NZ_CP016211_1_11582027_11580759 or NZ_CP016211_1_11746263_11747450

12. (S)-3-Hydroxydodecanoyl-CoA:NAD+ oxidoreductase, EC 1.1.1.35
   NAD + (S)-3-Hydroxydodecanoyl-CoA ⇌ H+ + NADH + 3-Oxododecanoyl-CoA  (cytosol)
   Genes: NZ_CP016211_1_11580693_11578555 or NZ_CP016211_1_3588381_3586222

13. Hexanoyl-CoA:acetyl-CoA C-acyltransferase, EC 2.3.1.16
   Acetyl-CoA + Hexanoyl-CoA ⇌ CoA + 3-Oxooctanoyl-CoA  (cytosol)
   Genes: NZ_CP016211_1_11582027_11580759 or NZ_CP016211_1_11746263_11747450

14. (S)-Hydroxyoctanoyl-CoA:NAD+ oxidoreductase, EC 1.1.1.35
   NAD + (S)-Hydroxyoctanoyl-CoA ⇌ H+ + NADH + 3-Oxooctanoyl-CoA  (cytosol)
   Genes: NZ_CP016211_1_11580693_11578555 or NZ_CP016211_1_3588381_3586222

15. rxn03796, EC 2.3.1.16
   CoA + Benzoyl acetyl-CoA ⇌ H+ + Acetyl-CoA + Benzoyl-CoA  (cytosol)
   Genes: NZ_CP016211_1_11582027_11580759 or NZ_CP016211_1_11746263_11747450

16. Acyl-CoA:acetyl-CoA C-acyltransferase, EC 2.3.1.16
   Acetyl-CoA + Acyl-CoA ⇌ CoA + 3-Oxoacyl-CoA  (cytosol)
   Genes: NZ_CP016211_1_11582027_11580759 or NZ_CP016211_1_11746263_11747450

17. (3S)-3-Hydroxyacyl-CoA:NAD+ oxidoreductase, EC 1.1.1.35
   NAD + (S)-3-Hydroxyacyl-CoA ⇌ H+ + NADH + 3-Oxoacyl-CoA  (cytosol)
   Genes: NZ_CP016211_1_11580693_11578555 or NZ_CP016211_1_3588381_3586222

18. Lauroyl-CoA:acetyl-CoA C-acyltransferase, EC 2.3.1.16
   Acetyl-CoA + Lauroyl-CoA ⇌ CoA + 3-Oxotetradecanoyl-CoA  (cytosol)
   Genes: NZ_CP016211_1_11582027_11580759 or NZ_CP016211_1_11746263_11747450

19. (S)-3-Hydroxytetradecanoyl-CoA:NAD+ oxidoreductase, EC 1.1.1.35
   H+ + NADH + 3-Oxotetradecanoyl-CoA → NAD + (S)-3-Hydroxytetradecanoyl-CoA  (cytosol)
   Genes: NZ_CP016211_1_11580693_11578555 or NZ_CP016211_1_3588381_3586222

20. (S)-3-Hydroxytetradecanoyl-CoA hydro-lyase, EC 4.2.1.74
   (S)-3-Hydroxytetradecanoyl-CoA ⇌ H2O + (2E)-Tetradecenoyl-CoA  (cytosol)
   Genes: NZ_CP016211_1_11580693_11578555 or NZ_CP016211_1_3588339_3586228

21. rxn07681, EC 2.3.1.16
   Acetyl-CoA + OPC6-CoA ⇌ CoA + 3-Oxo-OPC8-CoA  (cytosol)
   Genes: NZ_CP016211_1_11582027_11580759 or NZ_CP016211_1_11746263_11747450

22. rxn07680, EC 1.1.1.35
   NAD + 3-Hydroxy-OPC8-CoA ⇌ H+ + NADH + 3-Oxo-OPC8-CoA  (cytosol)
   Genes: NZ_CP016211_1_11580693_11578555 or NZ_CP016211_1_3588381_3586222

23. rxn07685, EC 2.3.1.16
   Acetyl-CoA + OPC4-CoA ⇌ CoA + 3-Oxo-OPC6-CoA  (cytosol)
   Genes: NZ_CP016211_1_11582027_11580759 or NZ_CP016211_1_11746263_11747450

24. rxn07684, EC 1.1.1.35
   NAD + 3-Hydroxy-OPC6-CoA ⇌ H+ + NADH + 3-Oxo-OPC6-CoA  (cytosol)
   Genes: NZ_CP016211_1_11580693_11578555 or NZ_CP016211_1_3588381_3586222

25. rxn07689, EC 2.3.1.16
   Acetyl-CoA + (+)-7-Isojasmonic acid CoA ⇌ CoA + 3-Oxo-OPC4-CoA  (cytosol)
   Genes: NZ_CP016211_1_11582027_11580759 or NZ_CP016211_1_11746263_11747450

26. rxn07688, EC 1.1.1.35
   NAD + 3-Hydroxy-OPC4-CoA ⇌ H+ + NADH + 3-Oxo-OPC4-CoA  (cytosol)
   Genes: NZ_CP016211_1_11580693_11578555 or NZ_CP016211_1_3588381_3586222

27. rxn07727, EC 2.3.1.16
   Acetyl-CoA + (4Z,7Z,10Z,13Z,16Z,19Z)-Docosahexaenoyl-CoA ⇌ CoA + (6Z,9Z,12Z,15Z,18Z,21Z)-3-Oxotetracosahexa-6,9,12,15,18,21-enoyl-CoA  (cytosol)
   Genes: NZ_CP016211_1_11582027_11580759 or NZ_CP016211_1_11746263_11747450

28. rxn07743, EC 2.3.1.16
   Acetyl-CoA + (4Z,7Z,10Z,13Z,16Z)-Docosapentaenoyl-CoA ⇌ CoA + (6Z,9Z,12Z,15Z,18Z)-3-Oxotetracosapenta-6,9,12,15,18-enoyl-CoA  (cytosol)
   Genes: NZ_CP016211_1_11582027_11580759 or NZ_CP016211_1_11746263_11747450

29. 7-methyl-3-oxo-6-octenoyl-CoA:acetyl-CoA C-acyltransferase, EC 2.3.1.16
   CoA + 7-Methyl-3-oxo-6-octenoyl-CoA ⇌ Acetyl-CoA + 5-Methylhex-4-enoyl-CoA  (cytosol)
   Genes: NZ_CP016211_1_11582027_11580759 or NZ_CP016211_1_11746263_11747450

30. 3-methylcrotonyl-CoA:acetyl-CoA C-acyltransferase, EC 2.3.1.16
   CoA + 5-Methyl-3-oxo-4-hexenoyl-CoA ⇌ H+ + Acetyl-CoA + Dimethylacryloyl-CoA  (cytosol)
   Genes: NZ_CP016211_1_11582027_11580759 or NZ_CP016211_1_11746263_11747450

31. 3-Hydroxyisopentyl-CoA hydro-lyase, EC 4.2.1.17
   3-Hydroxyisovaleryl-CoA ⇌ H+ + H2O + Dimethylacryloyl-CoA  (cytosol)
   Genes: NZ_CP016211_1_11580693_11578555 or NZ_CP016211_1_3588339_3586228

32. (S)-3-Hydroxybutanoyl-CoA:NAD+ oxidoreductase, EC 1.1.1.35
   NAD + (S)-3-Hydroxybutyryl-CoA ⇌ H+ + NADH + Acetoacetyl-CoA  (cytosol)
   Genes: NZ_CP016211_1_11580693_11578555 or NZ_CP016211_1_3588381_3586222

33. 3-Hydroxypropionyl-CoA hydro-lyase, EC 4.2.1.17
   3-Hydroxypropanoyl-CoA ⇌ H2O + Acrylyl-CoA  (cytosol)
   Genes: NZ_CP016211_1_11580693_11578555 or NZ_CP016211_1_3588339_3586228

34. (S)-3-Hydroxydodecanoyl-CoA hydro-lyase, EC 4.2.1.74
   (S)-3-Hydroxydodecanoyl-CoA ⇌ H2O + (2E)-Dodecenoyl-CoA  (cytosol)
   Genes: NZ_CP016211_1_11580693_11578555 or NZ_CP016211_1_3588339_3586228

35. (2S,3S)-3-Hydroxy-2-methylbutanoyl-CoA hydro-liase, EC 4.2.1.17
   2-methyl-3-hydroxy-butyryl-CoA ⇌ H2O + Tiglyl-CoA  (cytosol)
   Genes: NZ_CP016211_1_11580693_11578555 or NZ_CP016211_1_3588339_3586228

36. Enoyl-CoA-hydratase-1, EC 4.2.1.17
   H+ + H2O + Tiglyl-CoA ⇌ 3-Hydroxy-2-methyl-butyryl-CoA  (cytosol)
   Genes: NZ_CP016211_1_11580693_11578555 or NZ_CP016211_1_3588339_3586228

37. (S)-3-Hydroxyisobutyryl-CoA hydro-lyase, EC 4.2.1.17
   H2O + Methacrylyl-CoA ⇌ (S)-3-Hydroxyisobutyryl-CoA  (cytosol)
   Genes: NZ_CP016211_1_11580693_11578555 or NZ_CP016211_1_3588339_3586228

38. (S)-3-Hydroxyhexadecanoyl-CoA hydro-lyase, EC 4.2.1.74
   (S)-3-Hydroxyhexadecanoyl-CoA ⇌ H2O + (2E)-Hexadecenoyl-CoA  (cytosol)
   Genes: NZ_CP016211_1_11580693_11578555 or NZ_CP016211_1_3588339_3586228

39. (S)-Hydroxydecanoyl-CoA hydro-lyase, EC 4.2.1.74
   (S)-Hydroxydecanoyl-CoA ⇌ H2O + (2E)-Decenoyl-CoA  (cytosol)
   Genes: NZ_CP016211_1_11580693_11578555 or NZ_CP016211_1_3588339_3586228

40. (S)-Hydroxyoctanoyl-CoA hydro-lyase, EC 4.2.1.74
   (S)-Hydroxyoctanoyl-CoA ⇌ H2O + (2E)-Octenoyl-CoA  (cytosol)
   Genes: NZ_CP016211_1_11580693_11578555 or NZ_CP016211_1_3588339_3586228

41. (S)-Hydroxyhexanoyl-CoA hydro-lyase, EC 4.2.1.74
   (S)-Hydroxyhexanoyl-CoA ⇌ H2O + (2E)-Hexenoyl-CoA  (cytosol)
   Genes: NZ_CP016211_1_11580693_11578555 or NZ_CP016211_1_3588339_3586228

42. 3alpha,7alpha,24-trihydroxy-5beta-cholestanoyl-CoA:NAD+ oxidoreductase, EC 1.1.1.35
   NAD + 3alpha,7alpha,24-Trihydroxy-5beta-cholestanoyl-CoA ⇌ H+ + NADH + 3alpha,7alpha-Dihydroxy-5beta-24-oxocholestanoyl-CoA  (cytosol)
   Genes: NZ_CP016211_1_11580693_11578555 or NZ_CP016211_1_3588381_3586222

43. acetyl-CoA C-acyltransferase, putative / 3-ketoacyl-CoA thiolase, putative, EC 2.3.1.16
   CoA + 3alpha,7alpha-Dihydroxy-5beta-24-oxocholestanoyl-CoA → Propionyl-CoA + Chenodeoxyglycocholoyl-CoA  (cytosol)
   Genes: NZ_CP016211_1_11582027_11580759 or NZ_CP016211_1_11746263_11747450

44. 3alpha,7alpha,12alpha,24-tetrahydroxy-5beta-cholestanoyl-CoA:NAD+ oxidoreductase, EC 1.1.1.35
   NAD + 3alpha,7alpha,12alpha,24-Tetrahydroxy-5beta-cholestanoyl-CoA ⇌ H+ + NADH + 3alpha,7alpha,12alpha-Trihydroxy-5beta-24-oxocholestanoyl-CoA  (cytosol)
   Genes: NZ_CP016211_1_11580693_11578555 or NZ_CP016211_1_3588381_3586222

45. 3alpha,7alpha,12alpha,24-tetrahydroxy-5beta-cholestanoyl-CoA:NAD+ oxidoreductase, EC 1.1.1.35
   NAD + (24R,25R)-3alpha,7alpha,12alpha,24-Tetrahydroxy-5beta-cholestan-26- oyl-CoA ⇌ H+ + NADH + 3alpha,7alpha,12alpha-Trihydroxy-5beta-24-oxocholestanoyl-CoA  (cytosol)
   Genes: NZ_CP016211_1_11580693_11578555 or NZ_CP016211_1_3588381_3586222

46. (3S)-3-Hydroxyacyl-CoA:NAD+ oxidoreductase, EC 1.1.1.35
   NAD + (Hydroxymethylphenyl)succinyl-CoA ⇌ H+ + NADH + Benzoylsuccinyl-CoA  (cytosol)
   Genes: NZ_CP016211_1_11580693_11578555 or NZ_CP016211_1_3588381_3586222

47. cis-2-Methyl-5-isopropylhexa-2,5-dienoyl-CoA hydro-lyase, EC 4.2.1.17
   H2O + cis-2-Methyl-5-isopropylhexa-2,5-dienoyl-CoA ⇌ 3-Hydroxy-2,6-dimethyl-5-methylene-heptanoyl-CoA  (cytosol)
   Genes: NZ_CP016211_1_11580693_11578555 or NZ_CP016211_1_3588339_3586228

48. trans-2-Methyl-5-isopropylhexa-2,5-dienoyl-CoA hydro-lyase, EC 4.2.1.17
   H2O + trans-2-Methyl-5-isopropylhexa-2,5-dienoyl-CoA ⇌ 3-Hydroxy-2,6-dimethyl-5-methylene-heptanoyl-CoA  (cytosol)
   Genes: NZ_CP016211_1_11580693_11578555 or NZ_CP016211_1_3588339_3586228

49. (S)-3-hydroxyacyl-CoA:NAD+ oxidoreductase, EC 1.1.1.35
   H+ + NADH + 3-Oxoadipyl-CoA → NAD + (3S)-3-Hydroxyadipyl-CoA  (cytosol)
   Genes: NZ_CP016211_1_11580693_11578555 or NZ_CP016211_1_3588381_3586222

50. (3S)-3-hydroxyacyl-CoA hydro-lyase, EC 4.2.1.17
   H2O + 5-Carboxy-2-pentenoyl-CoA ⇌ H+ + (3S)-3-Hydroxyadipyl-CoA  (cytosol)
   Genes: NZ_CP016211_1_11580693_11578555 or NZ_CP016211_1_3588339_3586228

51. (3S)-3-Hydroxyacyl-CoA hydro-lyase, EC 4.2.1.74
   (S)-3-Hydroxyacyl-CoA ⇌ H2O + trans-2-Enoyl-CoA  (cytosol)
   Genes: NZ_CP016211_1_11580693_11578555 or NZ_CP016211_1_3588339_3586228

52. (3R)-3-Hydroxyacyl-CoA hydro-lyase, EC 4.2.1.17
   (R)-3-Hydroxyacyl-CoA ⇌ H2O + cis-2,3-Dehydroacyl-CoA  (cytosol)
   Genes: NZ_CP016211_1_11580693_11578555 or NZ_CP016211_1_3588339_3586228

53. rxn07679, EC 4.2.1.74
   3-Hydroxy-OPC8-CoA ⇌ H2O + trans-2-Enoyl-OPC8-CoA  (cytosol)
   Genes: NZ_CP016211_1_11580693_11578555 or NZ_CP016211_1_3588339_3586228

54. rxn07683, EC 4.2.1.74
   3-Hydroxy-OPC6-CoA ⇌ H2O + trans-2-Enoyl-OPC6-CoA  (cytosol)
   Genes: NZ_CP016211_1_11580693_11578555 or NZ_CP016211_1_3588339_3586228

55. rxn07687, EC 4.2.1.74
   3-Hydroxy-OPC4-CoA ⇌ H2O + trans-2-Enoyl-OPC4-CoA  (cytosol)
   Genes: NZ_CP016211_1_11580693_11578555 or NZ_CP016211_1_3588339_3586228

56. 3-hydroxy-5-methylhex-4-enoyl-CoA hydro-lyase, EC 4.2.1.17
   H2O + (2E)-5-Methylhexa-2,4-dienoyl-CoA ⇌ 3-Hydroxy-5-methylhex-4-enoyl-CoA  (cytosol)
   Genes: NZ_CP016211_1_11580693_11578555 or NZ_CP016211_1_3588339_3586228

57. 3-hydroxy-5-methylhex-4-enoyl-CoA:NAD+ oxidoreductase, EC 1.1.1.35
   NAD + 3-Hydroxy-5-methylhex-4-enoyl-CoA ⇌ H+ + NADH + 5-Methyl-3-oxo-4-hexenoyl-CoA  (cytosol)
   Genes: NZ_CP016211_1_11580693_11578555 or NZ_CP016211_1_3588381_3586222

58. 3-hydroxyacyl-CoA dehydratase (3-hydroxyoctadecanoyl-CoA), EC 4.2.1.17
   (S)-3-Hydroxyoctadecanoyl-CoA ⇌ H2O + (2E)-Octadecenoyl-CoA  (cytosol)
   Genes: NZ_CP016211_1_11580693_11578555 or NZ_CP016211_1_3588339_3586228

59. 3-hydroxyacyl-CoA dehydrogenase (3-oxooctadecanoyl-CoA), EC 1.1.1.35
   NAD + (S)-3-Hydroxyoctadecanoyl-CoA → H+ + NADH + 3-Oxostearoyl-CoA  (cytosol)
   Genes: NZ_CP016211_1_11580693_11578555 or NZ_CP016211_1_3588381_3586222

60. 3-ketoacyl-CoA thiolase, EC 2.3.1.16
   CoA + 3-Oxostearoyl-CoA → H+ + Acetyl-CoA + Palmitoyl-CoA  (cytosol)
   Genes: NZ_CP016211_1_11582027_11580759 or NZ_CP016211_1_11746263_11747450

61. Enoyl-CoA hydratase, EC 4.2.1.17
   H+ + H2O + Methacrylyl-CoA ⇌ 3-Hydroxyisobutyryl-CoA  (cytosol)
   Genes: NZ_CP016211_1_11580693_11578555 or NZ_CP016211_1_3588339_3586228

62. 3-Hydroxy-2-methylpropanoate:NAD+ oxidoreductase, EC 1.1.1.35
   NAD + (2R)-3-hydroxy-2-methylpropanoate ⇌ H+ + NADH + (2S)-2-methyl-3-oxopropanoate  (cytosol)
   Genes: NZ_CP016211_1_11580693_11578555 or NZ_CP016211_1_3588381_3586222